MapMan bin: Nucleotide metabolism > pyrimidines > de novo biosynthesis > UMP synthase
Species: Aegilops tauschii
Database: MapMan bin assignment (PLAZA 5.0)
Identifier: 6.2.1.5
Parent bin: Nucleotide metabolism > pyrimidines > de novo biosynthesis

Genes assigned to this bin (3):
- AET3Gv21139300
- AET3Gv21139400
- AET3Gv21139900
